Lipoprotein biosynthesis (signal peptide cleavage) in Pedobacter heparinus DSM 2366

Class: Protein modification. Proteins placed by automatic annotation (unreviewed entries).

Other members. Genes: lspA (Phep_0418, C6XZU7)
